A pathway in Equus caballus.

Steps of the pathway (the order is not curated; it follows the arrows of the diagram):
1. (MACROH2A1, H19 RNA) drives transcription or translation of (CDK4, CCND1) (dashed line)
2. (MACROH2A1, H19 RNA) drives transcription or translation of CDK8 (dashed line)
3. CDK8 -> CTNNB1
4. CDK8 -> (CDK8, MED1)
5. CDK8 -> [G1-S transition]
6. CTNNB1 -> (CSRP2, JAG1, SOX4)
7. CTNNB1 -| (CDH1, TULP3, PMAIP1)
8. (CSRP2, JAG1, SOX4) -> CRC growth
9. (CSRP2, JAG1, SOX4) -> CRC migration
10. (CDH1, TULP3, PMAIP1) -> CRC growth
11. (CDH1, TULP3, PMAIP1) -> CRC migration
12. (CDK8, MED1) -> CRC growth
13. [G1-S transition] -> CRC growth
14. (E2F1, RB1) -> RB1 {P} (catalysed by (CDK4, CCND1))
15. (E2F1, RB1) -> E2F1
16. E2F1 -> [G1-S transition]

Gene products (15): MACROH2A1, CDK4, H19, CTNNB1, CCND1, E2F1, CDK8, MED1, CSRP2, JAG1, SOX4, CDH1, TULP3, PMAIP1, RB1

Pathway name: H19, Rb-E2F1, and CDK-beta-catenin in colorectal cancer
Equus caballus pathway, WikiPathways WP3969
This pathway was inferred from Homo sapiens pathway WP3969.gpml (WP3969_r141962) with a 94.0% conversion rate.
Classified as: colorectal cancer; signaling pathway

In this proposed model, H19 interacts with macroH2A, and this may consequently lead to de-repression of genes including CDK8, CDK4, and CCND1. Increased CDK4-cyclin D1 complex phosphorylates Rb to disrupt Rb-E2F1 interaction, leading to E2F1 activation. The increase of CDK8 expression enhances the function of mediator complex including MED1, and facilitates the gene regulation by beta-catenin. These downstream targets could work in a synergistic way of promoting cell proliferation and increasing cell motility in colorectal cancer.
Reference

Proteins on this pathway have targeted assays available via the CPTAC Assay Portal.

Linked pathways: G1-S transition
References:
- Ohtsuka M et al. (2016) H19 Noncoding RNA, an Independent Prognostic Factor, Regulates Essential Rb-E2F and CDK8-β-Catenin Signaling in Colorectal Cancer. EBioMedicine. PMID 27789274